AMP biosynthesis via salvage pathway in Lentzea aerocolonigenes

Class: Purine metabolism. Proteins placed by automatic annotation (unreviewed entries).

Sub-pathway: AMP from ADP
Step 1 of 1: adenylate kinase (EC 2.7.4.3). Genes: adk (UK23_03180, A0A0F0HEK8)
  AMP + ATP = 2 ADP [RHEA:12973]

Sub-pathway: AMP from adenine
Step 1 of 1: adenine phosphoribosyltransferase (EC 2.4.2.7). Genes: apt (UK23_27405, A0A0F0GNZ3)
  AMP + diphosphate = 5-phospho-alpha-D-ribose 1-diphosphate + adenine [RHEA:16609]
